[NiFe] hydrogenase maturation in Mycolicibacterium chubuense

Class: Protein modification. Proteins placed by automatic annotation (unreviewed entries).

Member. Genes: hypF (MCHUDSM44219_01515, A0A0J6WI92)
  C-terminal L-cysteinyl-[HypE protein] + carbamoyl phosphate + ATP + H2O = C-terminal S-carboxamide-L-cysteinyl-[HypE protein] + AMP + phosphate + diphosphate + H(+) [RHEA:55636]
